A KEGG organism pathway
Organism: Lactococcus allomyrinae (Prokaryotes > Bacteria > Bacilli > Lactococcus)
The steps and any description are KEGG's general ones. This genome's genes are matched to them by orthology.

[Reaction sequence 1 (genes listed for only part of it)]
1. D-Glucose 1-phosphate => UDP-glucose. UTP + D-Glucose 1-phosphate <=> Diphosphate + UDP-glucose (R00289, EC 2.7.7.9). Catalysed by UTP--glucose-1-phosphate uridylyltransferase: galU (D7I46_03155).
2. UDP-glucose => Amylose. Reaction R00292. No gene is listed for this step.
3. From the substrate of step 1: D-Glucose 1-phosphate => ADP-glucose. ATP + D-Glucose 1-phosphate <=> Diphosphate + ADP-glucose (R00948, EC 2.7.7.27). Catalysed by glucose-1-phosphate adenylyltransferase: D7I46_00735, glgD (D7I46_00740).
4. ADP-glucose => Amylose. ADP-glucose + Amylose <=> ADP + Amylose (R02421, EC 2.4.1.21). Catalysed by starch synthase: glgA (D7I46_00745).
5. Amylose <=> Starch (R02110, EC 2.4.1.18). Catalysed by 1,4-alpha-glucan branching enzyme: D7I46_10780.

[Further reactions]
* Starch => D-Glucose 1-phosphate. Starch + Orthophosphate <=> Amylose + D-Glucose 1-phosphate (R02111, EC 2.4.1.1). Catalysed by glycogen phosphorylase: D7I46_00750; 4-alpha-glucanotransferase: D7I46_00730, D7I46_08805.
* D-Glucose => D-Glucose 6-phosphate. ATP + D-Glucose <=> ADP + D-Glucose 6-phosphate (R00299, EC 2.7.1.2). Catalysed by glucokinase: D7I46_08080.
* alpha,alpha-Trehalose => D-Glucose + beta-D-Glucose 1-phosphate. alpha,alpha-Trehalose + Orthophosphate <=> D-Glucose + beta-D-Glucose 1-phosphate (R02727, EC 2.4.1.64). Catalysed by alpha,alpha-trehalose phosphorylase: D7I46_12835.
* beta-D-Glucose 1-phosphate <=> D-Glucose 6-phosphate (R11310, EC 5.4.2.6). Catalysed by beta-phosphoglucomutase: pgmB (D7I46_12725), pgmB (D7I46_12840).
* D-Glucose 6-phosphate <=> D-Fructose 6-phosphate (R00771, EC 5.3.1.9). Catalysed by glucose-6-phosphate isomerase: D7I46_09165.
* alpha,alpha-Trehalose => alpha,alpha'-Trehalose 6-phosphate. alpha,alpha-Trehalose + Protein N(pi)-phospho-L-histidine <=> alpha,alpha'-Trehalose 6-phosphate + Protein histidine (R02780, EC 2.7.1.201). Catalysed by sugar PTS system EIIA component: D7I46_12710.
* Cellobiose => D-Glucose. Cellobiose + H2O <=> 2 D-Glucose (R00306, EC 3.2.1.21). Catalysed by beta-glucosidase: D7I46_05760.
* Cellobiose => 6-Phospho-beta-D-glucosyl-(1,4)-D-glucose. Protein N(pi)-phospho-L-histidine + Cellobiose <=> Protein histidine + 6-Phospho-beta-D-glucosyl-(1,4)-D-glucose (R11172, EC 2.7.1.205). Catalysed by cellobiose PTS system EIIA component: D7I46_05865, D7I46_12635; cellobiose PTS system EIIB component: D7I46_05870, D7I46_12630; cellobiose PTS system EIIC component: D7I46_05860, D7I46_05610.
* 6-Phospho-beta-D-glucosyl-(1,4)-D-glucose => D-Glucose 6-phosphate + D-Glucose. 6-Phospho-beta-D-glucosyl-(1,4)-D-glucose + H2O <=> D-Glucose + D-Glucose 6-phosphate (R00839, EC 3.2.1.86). Catalysed by 6-phospho-beta-glucosidase: D7I46_02500, D7I46_02685, D7I46_06205, D7I46_10920, D7I46_04395, D7I46_05605, D7I46_07065, D7I46_12650.
* Cellodextrin => Cellobiose + D-Glucose. Cellodextrin + (n-2) H2O <=> (n-2) D-Glucose + Cellobiose (R02887, EC 3.2.1.21). Catalysed by beta-glucosidase: D7I46_05760.
* Starch <=> Dextrin + Maltose (R02112, EC 3.2.1.1, 3.2.1.133). Catalysed by alpha-amylase: D7I46_06250; cyclomaltodextrinase / maltogenic alpha-amylase / neopullulanase: D7I46_06270.
* Maltose => D-Glucose. Maltose + H2O <=> 2 D-Glucose (R00028, EC 3.2.1.20). Catalysed by alpha-glucosidase: D7I46_06245.
* Maltose => D-Glucose + beta-D-Glucose 1-phosphate. Maltose + Orthophosphate <=> D-Glucose + beta-D-Glucose 1-phosphate (R01555, EC 2.4.1.8). Catalysed by maltose phosphorylase: D7I46_06240.
* Maltose => Maltose 6'-phosphate. Protein N(pi)-phospho-L-histidine + Maltose <=> Protein histidine + Maltose 6'-phosphate (R04111, EC 2.7.1.208). Catalysed by sugar PTS system EIIA component: D7I46_12710.
* Maltose => D-Glucose + Amylose. Amylose + n D-Glucose <=> n Maltose (R05196, EC 2.4.1.25). Catalysed by 4-alpha-glucanotransferase: D7I46_00730, D7I46_08805.
* Cyclomaltodextrin => Maltodextrin. Cyclomaltodextrin + H2O <=> Maltodextrin (R03122, EC 3.2.1.54). Catalysed by cyclomaltodextrinase / maltogenic alpha-amylase / neopullulanase: D7I46_06270.
* Maltodextrin => Maltose. Maltodextrin + H2O <=> Maltose (R11262, EC 3.2.1.1, 3.2.1.133). Catalysed by alpha-amylase: D7I46_06250; cyclomaltodextrinase / maltogenic alpha-amylase / neopullulanase: D7I46_06270.
* Sucrose => D-Glucose + D-Fructose. Sucrose + H2O <=> D-Fructose + D-Glucose (R00801, EC 3.2.1.20). Catalysed by alpha-glucosidase: D7I46_06245.
* D-Fructose => D-Fructose 6-phosphate. ATP + D-Fructose <=> ADP + D-Fructose 6-phosphate (R00760, EC 2.7.1.4). Catalysed by fructokinase: D7I46_02510.
* Sucrose => Sucrose 6-phosphate. Sucrose + Protein N(pi)-phospho-L-histidine <=> Sucrose 6-phosphate + Protein histidine (R00811, EC 2.7.1.211). Catalysed by sucrose PTS system EIIBCA or EIIBC component: D7I46_06545.
* beta-D-Glucoside => D-Glucose. beta-D-Glucoside + H2O <=> D-Glucose + ROH (R03527, EC 3.2.1.21). Catalysed by beta-glucosidase: D7I46_05760.

The pathway described above: Starch and sucrose metabolism - Lactococcus allomyrinae
KEGG pathway lact00500
Class: Metabolism > Carbohydrate metabolism

[Modules complete in this genome]
* Glycogen biosynthesis, glucose-1P => glycogen/starch (M00854)
